# Base excision repair - Moraxella nasicaprae
KEGG pathway mnc03410
Organism: Moraxella nasicaprae (Prokaryotes > Bacteria > other Gammaproteobacteria > Moraxella)
The steps and any description are KEGG's general ones. This genome's genes are matched to them by orthology.
Class: Genetic Information Processing > Replication and repair

Genes
  nth (LU297_02270): endonuclease III [K10773; EC 3.2.2.-, 4.2.99.18]
  ung (LU297_09030): uracil-DNA glycosylase [K03648; EC 3.2.2.27]
  mutY (LU297_06530): A/G-specific adenine glycosylase [K03575; EC 3.2.2.31]
  mutM (LU297_04415): bifunctional DNA-formamidopyrimidine glycosylase/DNA-(apurinic or apyrimidinic site) lyase [K10563; EC 3.2.2.23, 4.2.99.18]
  LU297_00625: DNA-3-methyladenine glycosylase I [K01246; EC 3.2.2.20]
  xthA (LU297_00755): exodeoxyribonuclease III [K01142; EC 3.1.11.2]
  LU297_08005: exodeoxyribonuclease III [K01142; EC 3.1.11.2]
  polA (LU297_03850): DNA polymerase I [K02335; EC 2.7.7.7]
  recJ (LU297_06980): single-stranded-DNA-specific exonuclease RecJ [K07462; EC 3.1.-.-]
  ligA (LU297_04590): NAD-dependent DNA ligase LigA [K01972; EC 6.5.1.2]
